MapMan bin: Cell division > cytokinesis > cell-plate formation > SNARE cell-plate vesicle fusion complex
Species: Solanum lycopersicum
Database: MapMan bin assignment (MapMan store resource 539)
Identifier: 13.4.2.3
Parent bin: Cell division > cytokinesis > cell-plate formation
Child terms with annotated genes: Cell division > cytokinesis > cell-plate formation > SNARE cell-plate vesicle fusion complex > Qa-SNARE component KNOLLE (1); Cell division > cytokinesis > cell-plate formation > SNARE cell-plate vesicle fusion complex > Qb-SNARE component NPSN11 (1); Cell division > cytokinesis > cell-plate formation > SNARE cell-plate vesicle fusion complex > Qc-SNARE component SYP71 (2); Cell division > cytokinesis > cell-plate formation > SNARE cell-plate vesicle fusion complex > R-SNARE component VAMP721/VAMP722 (6)

Cell division > cytokinesis > cell-plate formation > SNARE cell-plate vesicle fusion complex > Qa-SNARE component KNOLLE (1):
LOC101252290

Cell division > cytokinesis > cell-plate formation > SNARE cell-plate vesicle fusion complex > Qb-SNARE component NPSN11 (1):
- LOC101253216 (novel plant SNARE 11)

Cell division > cytokinesis > cell-plate formation > SNARE cell-plate vesicle fusion complex > Qc-SNARE component SYP71 (2):
Solyc11g069230 LOC101249033

Cell division > cytokinesis > cell-plate formation > SNARE cell-plate vesicle fusion complex > R-SNARE component VAMP721/VAMP722 (6):
LOC101245471, LOC101259877, LOC101252023, Solyc12g098180, LOC101259081, LOC101252950
